MapMan bin: Protein biosynthesis > organelle machinery > plastidial ribosome > plastidial ribosome-associated proteins > ribosome biogenesis GTPase (RgbA)
Species: Populus trichocarpa
Database: MapMan bin assignment (PLAZA 5.0)
Identifier: 17.7.2.3.7
Parent bin: Protein biosynthesis > organelle machinery > plastidial ribosome > plastidial ribosome-associated proteins

Genes assigned to this bin (1):
- LOC7464836 (DAR GTPase 3, chloroplastic)
